L-isoleucine biosynthesis in Paenibacillus albus

Class: Amino-acid biosynthesis. Proteins placed by automatic annotation (unreviewed entries).

Sub-pathway: 2-oxobutanoate from L-threonine
Step 1 of 1: threonine ammonia-lyase (EC 4.3.1.19). Genes: ilvA (EJC50_07005, A0A3S9A123)
  L-threonine = 2-oxobutanoate + NH4(+) [RHEA:22108]

Sub-pathway: 2-oxobutanoate from pyruvate
Step 1 of 3: (R)-citramalate synthase (EC 2.3.3.21). Genes: EJC50_22980 (A0A3S9A934)
  pyruvate + acetyl-CoA + H2O = (3R)-citramalate + CoA + H(+) [RHEA:19045]

Sub-pathway: L-isoleucine from 2-oxobutanoate
Step 1 of 4: acetolactate synthase (EC 2.2.1.6). Genes: ilvB (EJC50_18230, A0A3Q8X6M3), ilvN (EJC50_18235, A0A3Q8X7X6), ilvB (EJC50_27070, A0A3Q8X8L6), ilvN (EJC50_27065, A0A3S9AB28)
  2 pyruvate + H(+) = (2S)-2-acetolactate + CO2 [RHEA:25249]
Step 2 of 4: ketol-acid reductoisomerase (NADP(+)) (EC 1.1.1.86); ketol-acid reductoisomerase [NAD(P)(+)] (EC 1.1.1.383). Genes: ilvC (EJC50_27060, A0A3Q8X8S2)
  (2R)-2,3-dihydroxy-3-methylbutanoate + NADP(+) = (2S)-2-acetolactate + NADPH + H(+) [RHEA:22068]
  (2R,3R)-2,3-dihydroxy-3-methylpentanoate + NADP(+) = (S)-2-ethyl-2-hydroxy-3-oxobutanoate + NADPH + H(+) [RHEA:13493]
Step 3 of 4: dihydroxy-acid dehydratase (EC 4.2.1.9). Genes: ilvD (EJC50_11910, A0A3Q8X4M8)
  (2R,3R)-2,3-dihydroxy-3-methylpentanoate = (S)-3-methyl-2-oxopentanoate + H2O [RHEA:27694]
  (2R)-2,3-dihydroxy-3-methylbutanoate = 3-methyl-2-oxobutanoate + H2O [RHEA:24809]
Step 4 of 4: branched-chain-amino-acid transaminase (EC 2.6.1.42). Genes: EJC50_04765 (A0A3S9A052)
  L-isoleucine + 2-oxoglutarate = (S)-3-methyl-2-oxopentanoate + L-glutamate [RHEA:24801]
  L-valine + 2-oxoglutarate = 3-methyl-2-oxobutanoate + L-glutamate [RHEA:24813]
  L-leucine + 2-oxoglutarate = 4-methyl-2-oxopentanoate + L-glutamate [RHEA:18321]
Step 4 of 4: branched-chain-amino-acid transaminase (EC 2.6.1.42). Genes: ilvE (EJC50_23250, A0A3Q8X7S2)
  L-valine + 2-oxoglutarate = 3-methyl-2-oxobutanoate + L-glutamate [RHEA:24813]
  L-leucine + 2-oxoglutarate = 4-methyl-2-oxopentanoate + L-glutamate [RHEA:18321]
  L-isoleucine + 2-oxoglutarate = (S)-3-methyl-2-oxopentanoate + L-glutamate [RHEA:24801]
